RNA processing > RNA 3'-end processing > snRNA maturation
Helianthus annuus, MapMan bin assignment (PLAZA 5.0)

Identifier: 16.3.2
Parent bin: RNA processing > RNA 3'-end processing
Child terms with annotated genes: RNA processing > RNA 3'-end processing > snRNA maturation > DSP snRNA processing complex (7)

RNA processing > RNA 3'-end processing > snRNA maturation > DSP snRNA processing complex (7):
HanXRQChr04g0121291, HanXRQChr14g0432371, HanXRQChr17g0559661, HanXRQChr02g0050141, HanXRQChr10g0319281, HanXRQChr12g0375461, HanXRQChr12g0366411
